# Dorso-ventral axis formation - Lemur catta (Ring-tailed lemur)
KEGG pathway lcat04320
Organism: Lemur catta (Ring-tailed lemur) (Eukaryotes > Animals > Mammals > Primates)
Projected from a reference pathway through KEGG orthologs, so not all of it need apply to this organism.
Class: Organismal Systems > Development and regeneration

Interactions and regulation (reference wiring, genes placed by orthology)
* EGFR activates GRB2.
* SOS1/SOS2 binds GRB2.
* KRAS binds GRB2.
* KRAS activates BRAF.
* BRAF phosphorylates MAP2K1.
* MAP2K1 phosphorylates MAPK1/MAPK3.
* MAPK1/MAPK3 phosphorylates ETS1.
* MAPK1/MAPK3 inhibits ETV7/ETV6.

Genes
* SPIRE1 (123621837): spire [K02098]
* SPIRE2 (123625415): spire [K02098]
* PIWIL1 (123625766): aubergine [K02156]
* PIWIL3 (123626219): aubergine [K02156]
* PIWIL2 (123626477): aubergine [K02156]
* PIWIL4 (123642201): aubergine [K02156]
* FMN2 (123627445): formin 2 [K02184]
* NOTCH1 (123646691): Notch 1 [K02599]
* CPEB2 (123637310): cytoplasmic polyadenylation element-binding protein [K02602]
* CPEB4 (123637936): cytoplasmic polyadenylation element-binding protein [K02602]
* CPEB1 (123645083): cytoplasmic polyadenylation element-binding protein [K02602]
* CPEB3 (123649649): cytoplasmic polyadenylation element-binding protein [K02602]
* ETS1 (123640990): protein C-ets-1 isoform X1 [K02678]
* SOS1 (123636823): son of sevenless homolog 1 isoform X1 [K03099]
* SOS2 (123649468): son of sevenless homolog 2 [K03099]
* ETV7 (123632876): transcription factor ETV7 isoform X1 [K03211]
* ETV6 (123640001): transcription factor ETV6 isoform X1 [K03211]
* EGFR (123647442): epidermal growth factor receptor isoform X1 [K04361; EC 2.7.10.1]
* GRB2 (123650792): growth factor receptor-bound protein 2 [K04364]
* BRAF (123647642): serine/threonine-protein kinase B-raf isoform X1 [K04365; EC 2.7.11.1]
* MAP2K1 (123631625): dual specificity mitogen-activated protein kinase kinase 1 [K04368; EC 2.7.12.2]
* MAPK1 (123626228): mitogen-activated protein kinase 1 [K04371; EC 2.7.11.24]
* MAPK3 (123632778): mitogen-activated protein kinase 3 isoform X1 [K04371; EC 2.7.11.24]
* KRAS (123639921): GTPase KRas [K07827]
* NOTCH2 (123633857): Notch 2 [K20994]
* NOTCH3 (123636831): Notch 3 [K20995]
* NOTCH4 (123631785): Notch 4 [K20996]
